Pathway: Carbon fixation in photosynthetic organisms - Pseudomonas oryzihabitans PRS08-11306
KEGG pathway ppsl00710
Organism: Pseudomonas oryzihabitans PRS08-11306 (Prokaryotes > Bacteria > other Gammaproteobacteria > Pseudomonas)
Projected from a reference pathway through KEGG orthologs, so not all of it need apply to this organism.
Class: Metabolism > Energy metabolism

[Reductive pentose phosphate cycle (Calvin cycle) (module M00165, partly present)]
(1) CO2 + D-Ribulose 1,5-bisphosphate => 3-Phospho-D-glycerate. Reaction R00024. No gene is listed for this step.
(2) 3-Phospho-D-glycerate => 3-Phospho-D-glyceroyl phosphate. ATP + 3-Phospho-D-glycerate <=> ADP + 3-Phospho-D-glyceroyl phosphate (R01512, EC 2.7.2.3). Catalysed by phosphoglycerate kinase: BJP27_12315.
(3) 3-Phospho-D-glyceroyl phosphate => D-Glyceraldehyde 3-phosphate. D-Glyceraldehyde 3-phosphate + Orthophosphate + NAD+ <=> 3-Phospho-D-glyceroyl phosphate + NADH + H+ (R01061, EC 1.2.1.12). Catalysed by glyceraldehyde 3-phosphate dehydrogenase (phosphorylating): BJP27_03755, BJP27_08235.
(4) D-Glyceraldehyde 3-phosphate <=> Glycerone phosphate (R01015, EC 5.3.1.1). Catalysed by triosephosphate isomerase (TIM): BJP27_16580.
(5) D-Glyceraldehyde 3-phosphate + Glycerone phosphate => D-Fructose 1,6-bisphosphate. D-Fructose 1,6-bisphosphate <=> Glycerone phosphate + D-Glyceraldehyde 3-phosphate (R01068, EC 4.1.2.13). Catalysed by fructose-bisphosphate aldolase, class II: BJP27_12300.
(6) D-Fructose 1,6-bisphosphate => D-Fructose 6-phosphate. D-Fructose 1,6-bisphosphate + H2O <=> D-Fructose 6-phosphate + Orthophosphate (R00762, EC 3.1.3.11). Catalysed by fructose-1,6-bisphosphatase I: BJP27_08665.
(7) D-Fructose 6-phosphate + D-Glyceraldehyde 3-phosphate <=> D-Erythrose 4-phosphate + D-Xylulose 5-phosphate (R01067, EC 2.2.1.1). Catalysed by transketolase: BJP27_01615, BJP27_01620, BJP27_06600, BJP27_12385, BJP27_13895, BJP27_13900.
(8) D-Erythrose 4-phosphate + Glycerone phosphate => Sedoheptulose 1,7-bisphosphate. Sedoheptulose 1,7-bisphosphate <=> Glycerone phosphate + D-Erythrose 4-phosphate (R01829, EC 4.1.2.13). Catalysed by fructose-bisphosphate aldolase, class II: BJP27_12300.
(9) From the product of step 7: D-Erythrose 4-phosphate + D-Fructose 6-phosphate => Sedoheptulose 7-phosphate + D-Glyceraldehyde 3-phosphate. Sedoheptulose 7-phosphate + D-Glyceraldehyde 3-phosphate <=> D-Erythrose 4-phosphate + D-Fructose 6-phosphate (R08575, EC 2.2.1.2). Catalysed by transaldolase: BJP27_02420; transaldolase / glucose-6-phosphate isomerase: BJP27_06595.
(10) From the product of step 8: Sedoheptulose 1,7-bisphosphate => Sedoheptulose 7-phosphate. Reaction R01845. No gene is listed for this step.
(11) Sedoheptulose 7-phosphate + D-Glyceraldehyde 3-phosphate <=> D-Ribose 5-phosphate + D-Xylulose 5-phosphate (R01641, EC 2.2.1.1). Catalysed by transketolase: BJP27_01615, BJP27_01620, BJP27_06600, BJP27_12385, BJP27_13895, BJP27_13900.
(12) D-Ribose 5-phosphate <=> D-Ribulose 5-phosphate (R01056, EC 5.3.1.6). Catalysed by ribose 5-phosphate isomerase A: BJP27_10980.
(13) From the product of step 11: D-Xylulose 5-phosphate => D-Ribulose 5-phosphate. D-Ribulose 5-phosphate <=> D-Xylulose 5-phosphate (R01529, EC 5.1.3.1). Catalysed by ribulose-phosphate 3-epimerase: BJP27_16195.
(14) D-Ribulose 5-phosphate => D-Ribulose 1,5-bisphosphate. Reaction R01523. No gene is listed for this step.

[C4-dicarboxylic acid cycle, phosphoenolpyruvate carboxykinase type (module M00170, partly present)]
(1) Phosphoenolpyruvate => Oxaloacetate. Orthophosphate + Oxaloacetate <=> H2O + Phosphoenolpyruvate + CO2 (R00345, EC 4.1.1.31). Catalysed by phosphoenolpyruvate carboxylase: BJP27_19040.
(2) Oxaloacetate <=> L-Aspartate. Reaction R00355. No gene is listed for this step.
(3) L-Aspartate <=> Oxaloacetate. Reaction R00355. No gene is listed for this step.
(4) Oxaloacetate => Phosphoenolpyruvate. ATP + Oxaloacetate <=> ADP + Phosphoenolpyruvate + CO2 (R00341, EC 4.1.1.49). Catalysed by phosphoenolpyruvate carboxykinase (ATP): BJP27_12130.

[Further reactions]
(S)-Malate <=> Pyruvate + CO2. (S)-Malate + NADP+ <=> Pyruvate + CO2 + NADPH + H+ (R00216, EC 1.1.1.40). Catalysed by malate dehydrogenase (oxaloacetate-decarboxylating)(NADP+): BJP27_17500.
